Organism: Salvia bowleyana
Source: MapMan bin assignment (PLAZA 5.0)

Genes assigned to this bin (1):
- SalBow1G0910

MapMan bin: Photosynthesis > photophosphorylation > cytochrome b6/f complex > assembly > assembly factor (HCF222)
Identifier: 1.1.2.9.4
Parent bin: Photosynthesis > photophosphorylation > cytochrome b6/f complex > assembly
